Organism: Grifola frondosa. Proteins placed by automatic annotation (unreviewed entries).

Sub-pathway: (S)-malate from isocitrate
Step 2 of 2: malate synthase (EC 2.3.3.9). Genes: acuE (A0H81_09100, A0A1C7M1Q5)
  glyoxylate + acetyl-CoA + H2O = (S)-malate + CoA + H(+) [RHEA:18181]

Pathway: glyoxylate cycle (carbohydrate metabolism) in Grifola frondosa.
